Organism: Sarcoptes scabiei. Proteins placed by automatic annotation (unreviewed entries).

Sub-pathway: dimethylallyl diphosphate from isopentenyl diphosphate
Step 1 of 1: isopentenyl-diphosphate Delta-isomerase (EC 5.3.3.2). Genes: SSS_781 (A0A834RD12)
  isopentenyl diphosphate = dimethylallyl diphosphate [RHEA:23284]

Pathway: dimethylallyl diphosphate biosynthesis (isoprenoid biosynthesis) in Sarcoptes scabiei.
